A KEGG organism pathway
Organism: Pseudosulfitobacter pseudonitzschiae (Prokaryotes > Bacteria > Alphaproteobacteria > Pseudosulfitobacter)
Genes are placed on KEGG's reference pathway by orthology. The organism may not use every step.

Reaction sequence 1:
1) Phosphoenolpyruvate + D-Erythrose 4-phosphate => 2-Dehydro-3-deoxy-D-arabino-heptonate 7-phosphate. Phosphoenolpyruvate + D-Erythrose 4-phosphate + H2O <=> 2-Dehydro-3-deoxy-D-arabino-heptonate 7-phosphate + Orthophosphate (R01826, EC 2.5.1.54). Catalysed by 3-deoxy-7-phosphoheptulonate synthase: aroH (SULPSESMR1_01542).
2) 2-Dehydro-3-deoxy-D-arabino-heptonate 7-phosphate => 3-Dehydroquinate. 2-Dehydro-3-deoxy-D-arabino-heptonate 7-phosphate <=> 3-Dehydroquinate + Orthophosphate (R03083, EC 4.2.3.4). Catalysed by 3-dehydroquinate synthase: aroB (SULPSESMR1_01721).
3) 3-Dehydroquinate <=> 3-Dehydroshikimate. 3-Dehydroquinate <=> 3-Dehydroshikimate + H2O (R03084, EC 4.2.1.10). Catalysed by 3-dehydroquinate dehydratase II: yqhS (SULPSESMR1_01503).
4) 3-Dehydroshikimate <=> Shikimate. Shikimate + NADP+ <=> 3-Dehydroshikimate + NADPH + H+ (R02413, EC 1.1.1.25). Catalysed by shikimate dehydrogenase: aroE (SULPSESMR1_03190).
5) Shikimate => Shikimate 3-phosphate. ATP + Shikimate <=> ADP + Shikimate 3-phosphate (R02412, EC 2.7.1.71). Catalysed by shikimate kinase: aroK (SULPSESMR1_01722).
6) Shikimate 3-phosphate <=> 5-O-(1-Carboxyvinyl)-3-phosphoshikimate. Phosphoenolpyruvate + Shikimate 3-phosphate <=> Orthophosphate + 5-O-(1-Carboxyvinyl)-3-phosphoshikimate (R03460, EC 2.5.1.19). Catalysed by 3-phosphoshikimate 1-carboxyvinyltransferase: aroA (SULPSESMR1_02289).
7) 5-O-(1-Carboxyvinyl)-3-phosphoshikimate => Chorismate. 5-O-(1-Carboxyvinyl)-3-phosphoshikimate <=> Chorismate + Orthophosphate (R01714, EC 4.2.3.5). Catalysed by chorismate synthase: aroC (SULPSESMR1_03020).

Reaction sequence 2:
1) Chorismate => Anthranilate. Chorismate + Ammonia <=> Anthranilate + Pyruvate + H2O (R00985, EC 4.1.3.27). Catalysed by anthranilate synthase component I: trpE (SULPSESMR1_01775); anthranilate synthase component II: trpG (SULPSESMR1_01778). Alternatively: Chorismate + L-Glutamine <=> Anthranilate + Pyruvate + L-Glutamate (R00986, EC 4.1.3.27). Catalysed by anthranilate synthase component I: trpE; anthranilate synthase component II: trpG.
2) Anthranilate <=> N-(5-Phospho-D-ribosyl)anthranilate. N-(5-Phospho-D-ribosyl)anthranilate + Diphosphate <=> Anthranilate + 5-Phospho-alpha-D-ribose 1-diphosphate (R01073, EC 2.4.2.18). Catalysed by anthranilate phosphoribosyltransferase: trpD (SULPSESMR1_01779).
3) N-(5-Phospho-D-ribosyl)anthranilate <=> 1-(2-Carboxyphenylamino)-1-deoxy-D-ribulose 5-phosphate (R03509, EC 5.3.1.24). Catalysed by phosphoribosylanthranilate isomerase: trpF (SULPSESMR1_02282).
4) 1-(2-Carboxyphenylamino)-1-deoxy-D-ribulose 5-phosphate <=> Indoleglycerol phosphate. 1-(2-Carboxyphenylamino)-1-deoxy-D-ribulose 5-phosphate <=> Indoleglycerol phosphate + CO2 + H2O (R03508, EC 4.1.1.48). Catalysed by indole-3-glycerol phosphate synthase: trpC (SULPSESMR1_01780).
5) Indoleglycerol phosphate <=> L-Tryptophan. L-Serine + Indoleglycerol phosphate <=> L-Tryptophan + D-Glyceraldehyde 3-phosphate + H2O (R02722, EC 4.2.1.20). Catalysed by tryptophan synthase alpha chain: trpA (SULPSESMR1_02271); tryptophan synthase beta chain: trpB (SULPSESMR1_02281).

Reaction sequence 3:
1) Chorismate <=> Prephenate (R01715, EC 5.4.99.5). Catalysed by chorismate mutase: tyrA (SULPSESMR1_02717).
2) Prephenate => Phenylpyruvate. Prephenate <=> Phenylpyruvate + H2O + CO2 (R01373, EC 4.2.1.51). Catalysed by prephenate dehydratase: pheA (SULPSESMR1_02771).
3) Phenylpyruvate <=> L-Phenylalanine. L-Phenylalanine + 2-Oxoglutarate <=> Phenylpyruvate + L-Glutamate (R00694, EC 2.6.1.1, 2.6.1.9). Catalysed by aspartate aminotransferase: SULPSESMR1_00769; aspartate aminotransferase: tyrB (SULPSESMR1_03432); histidinol-phosphate aminotransferase: hisC (SULPSESMR1_02094), hisC (SULPSESMR1_02432).

Further reactions:
* Prephenate <=> 3-(4-Hydroxyphenyl)pyruvate. Prephenate + NAD+ <=> 3-(4-Hydroxyphenyl)pyruvate + CO2 + NADH + H+ (R01728, EC 1.3.1.12). Catalysed by cyclohexadieny/prephenate dehydrogenase: tyrA (SULPSESMR1_02431).
* 3-(4-Hydroxyphenyl)pyruvate <=> L-Tyrosine. L-Tyrosine + 2-Oxoglutarate <=> 3-(4-Hydroxyphenyl)pyruvate + L-Glutamate (R00734, EC 2.6.1.1, 2.6.1.9). Catalysed by aspartate aminotransferase: SULPSESMR1_00769; aspartate aminotransferase: tyrB; histidinol-phosphate aminotransferase: hisC.
* L-Arogenate => L-Tyrosine. L-Arogenate + NAD+ <=> L-Tyrosine + CO2 + NADH + H+ (R00732, EC 1.3.1.43). Catalysed by cyclohexadieny/prephenate dehydrogenase: tyrA.
* L-Arogenate => L-Phenylalanine. L-Arogenate <=> L-Phenylalanine + H2O + CO2 (R00691, EC 4.2.1.51). Catalysed by prephenate dehydratase: pheA.
* Shikimate <=> 3-Dehydroshikimate. Shikimate + NAD+ <=> 3-Dehydroshikimate + NADH + H+ (R06847, EC 1.1.1.24). Catalysed by quinate/shikimate dehydrogenase (NAD+): aroE (SULPSESMR1_00067).
* Indoleglycerol phosphate <=> Indole. Indoleglycerol phosphate <=> Indole + D-Glyceraldehyde 3-phosphate (R02340, EC 4.2.1.20). Catalysed by tryptophan synthase alpha chain: trpA; tryptophan synthase beta chain: trpB.
* Indole => L-Tryptophan. L-Serine + Indole <=> L-Tryptophan + H2O (R00674, EC 4.2.1.20). Catalysed by tryptophan synthase alpha chain: trpA; tryptophan synthase beta chain: trpB.
* Quinate <=> 3-Dehydroquinate. Quinate + NAD+ <=> 3-Dehydroquinate + NADH + H+ (R01872, EC 1.1.1.24). Catalysed by quinate/shikimate dehydrogenase (NAD+): aroE.

The pathway described above: Phenylalanine, tyrosine and tryptophan biosynthesis - Pseudosulfitobacter pseudonitzschiae
KEGG pathway spse00400
Class: Metabolism > Amino acid metabolism

Modules complete in this genome:
* Shikimate pathway, phosphoenolpyruvate + erythrose-4P => chorismate (M00022)
* Tryptophan biosynthesis, chorismate => tryptophan (M00023)
